Organism: Marichromatium purpuratum 984. Proteins placed by automatic annotation (unreviewed entries).

Member: phenylacetate--CoA ligase (EC 6.2.1.30). Genes: MARPU_13885 (W0E6J0), MARPU_13895 (W0E6Z3)
  2-phenylacetate + ATP + CoA = phenylacetyl-CoA + AMP + diphosphate [RHEA:20956]

Pathway: phenylacetate degradation (aromatic compound metabolism) in Marichromatium purpuratum 984.
